ARID4B
Organism: Homo sapiens
Evidence: text mining, prediction, high-throughput screens or automatic expansion of pathway diagrams; not curated as such by hand
Identifier: Q4LE39
Protein name: AT-rich interactive domain-containing protein 4B

Text-mined or predicted regulation:
1. CDK2 (Cyclin-dependent kinase 2) acts on ARID4B [NetworKIN; PMID 17570479]
2. GSK3B (Glycogen synthase kinase-3 beta) acts on ARID4B [NetworKIN; PMID 17570479]
3. MAPK1 (Mitogen-activated protein kinase 1) acts on ARID4B [NetworKIN; PMID 17570479]
4. MAPK14 (Mitogen-activated protein kinase 14) acts on ARID4B [NetworKIN; PMID 17570479]
5. Transcription factors without a cited paper, each regulates transcription of ARID4B: CEBPA, CTCF, E2F4, ETS1, FOXA1, GATA2, GATA3, SPI1, TAL1, TFAP2C [PAZAR, DoRothEA confidence D]; EGR1 [ENCODE-proximal, HOCOMOCO, JASPAR, PAZAR, DoRothEA confidence C]
6. Phosphorylation at Thr936 by CDK2 [KEA; PMID 17570479]; GSK3B [KEA; PMID 17570479]; MAPK1 [KEA; PMID 17570479]; MAPK14 [KEA; PMID 17570479]
7. Phosphorylation at Ser943 by CDK2 [KEA; PMID 17570479]; GSK3B [KEA; PMID 17570479]; MAPK14 [KEA; PMID 17570479]